A KEGG organism pathway
Organism: Populus euphratica (Euphrates poplar) (Eukaryotes > Plants > Eudicots > Willow family)
The steps and any description are KEGG's general ones. This genome's genes are matched to them by orthology.

## Reactions
  Plastoquinol + Oxidized plastocyanin => Plastoquinone + Reduced plastocyanin. Plastoquinol + 2 Oxidized plastocyanin + 2 H+ <=> Plastoquinone + 2 Reduced plastocyanin + 4 H+ (R03817, EC 7.1.1.6). Catalysed by cytochrome b6-f complex iron-sulfur subunit: 105141822, 105142513.
  Plastoquinone + H2O => Plastoquinol + Oxygen. 2 H2O + 2 Plastoquinone + 4 hn <=> Oxygen + 2 Plastoquinol (R09503, EC 1.10.3.9). Catalysed by photosystem II P680 reaction center D1 protein: psbA (20160407); photosystem II P680 reaction center D2 protein: psbD (20160430).
  Reduced plastocyanin + Oxidized ferredoxin => Oxidized plastocyanin + Reduced ferredoxin. Reduced plastocyanin + Oxidized ferredoxin + hn <=> Oxidized plastocyanin + Reduced ferredoxin (R09542, EC 1.97.1.12). Catalysed by photosystem I P700 chlorophyll a apoprotein A1: psaA (20160438); photosystem I P700 chlorophyll a apoprotein A2: psaB (20160437); photosystem I iron-sulfur center: psaC (20160505).

## Other genes on the map
  psbB (20160473): PsbB [K02704]
  psbC (20160431): photosystem II CP43 chlorophyll apoprotein [K02705]
  psbE (20160461): photosystem II cytochrome b559 alpha subunit [K02707]
  psbF (20160460): photosystem II cytochrome b559 beta subunit [K02708]
  psbH (20160475): photosystem II phosphoprotein [K02709]
  psbI (20160412): photosystem II protein I [K02710]
  psbJ (20160458): photosystem II protein J [K02711]
  psbK (20160411): photosystem II protein K [K02712]
  psbL (20160459): photosystem II protein L [K02713]
  psbM (20160425): photosystem II protein M [K02714]
  105111056: oxygen-evolving enhancer protein 1, chloroplastic [K02716]
  105126501: oxygen-evolving enhancer protein 1, chloroplastic [K02716]
  PPL1 (105127497): psbP-like protein 1, chloroplastic [K02717]
  105126884: oxygen-evolving enhancer protein 2, chloroplastic-like [K02717]
  105131463: oxygen-evolving enhancer protein 2, chloroplastic-like [K02717]
  105110155: oxygen-evolving enhancer protein 3-2, chloroplastic-like [K08901]
  105116713: oxygen-evolving enhancer protein 3-2, chloroplastic-like [K08901]
  105107353: oxygen-evolving enhancer protein 3-2, chloroplastic-like isoform X1 [K08901]
  PNSL3 (105142374): psbQ-like protein 2, chloroplastic [K08901]
  105111258: photosystem II 10 kDa polypeptide, chloroplastic [K03541]
  105130097: photosystem II 10 kDa polypeptide, chloroplastic-like [K03541]
  105130098: photosystem II 10 kDa polypeptide, chloroplastic-like [K03541]
  NPQ4 (105127803): photosystem II 22 kDa protein, chloroplastic [K03542]
  psbT (20160471): photosystem II protein T [K02718]
  PSBW (105138111): photosystem II reaction center W protein, chloroplastic isoform X1 [K02721]
  105126775: photosystem II reaction center W protein, chloroplastic-like [K02721]
  105129304: photosystem II core complex proteins psbY, chloroplastic-like [K02723]
  105138058: photosystem II core complex proteins psbY, chloroplastic-like [K02723]
  lhbA (20160433): LhbA [K02724]
  105126890: photosystem II repair protein PSB27-H1, chloroplastic-like [K08902]
  105131469: photosystem II repair protein PSB27-H1, chloroplastic-like [K08902]
  PSB28 (105125645): photosystem II reaction center PSB28 protein, chloroplastic [K08903]
  105123586: photosystem I reaction center subunit II, chloroplastic-like [K02692]
  105119417: photosystem I reaction center subunit II, chloroplastic-like [K02692]
  105126943: photosystem I reaction center subunit II, chloroplastic-like [K02692]
  PSAE-1 (105125669): photosystem I reaction center subunit IV A, chloroplastic-like [K02693]
  105127236: photosystem I reaction center subunit III, chloroplastic-like [K02694]
  105116119: photosystem I reaction center subunit III, chloroplastic-like [K02694]
  105107955: photosystem I reaction center subunit V, chloroplastic-like [K08905]
  105112861: photosystem I reaction center subunit V, chloroplastic-like [K08905]
  105115361: photosystem I reaction center subunit VI, chloroplastic-like [K02695]
  psaI (20160454): photosystem I subunit VIII [K02696]
  psaJ (20160466): photosystem I subunit IX [K02697]
  105134021: photosystem I reaction center subunit psaK, chloroplastic-like [K02698]
  105136157: photosystem I reaction center subunit psaK, chloroplastic [K02698]
  105118949: photosystem I reaction center subunit XI, chloroplastic-like [K02699]
  105125805: photosystem I reaction center subunit XI, chloroplastic [K02699]
  PSAL (105114686): photosystem I reaction center subunit XI, chloroplastic [K02699]
  105130395: photosystem I reaction center subunit N, chloroplastic-like [K02701]
  105124569: photosystem I reaction center subunit N, chloroplastic-like isoform X1 [K02701]
  105112550: photosystem I subunit O-like [K14332]
  105110867: photosystem I subunit O-like [K14332]
  petA (20160457): cytochrome f [K02634]
  petB (20160476): cytochrome b6 [K02635]
  105121685: cytochrome b6 [K02635]
  petD (20160477): cytochrome b6/f complex subunit IV [K02637]
  petG (20160463): cytochrome b6/f complex subunit V [K02640]
  petN (20160424): cytochrome b6/f complex subunit VIII [K03689]
  105132910: plastocyanin B, chloroplastic [K02638]
  105109922: plastocyanin A, chloroplastic [K02638]
  105136276: ferredoxin-like [K02639]
  105123567: ferredoxin, root R-B2 [K02639]
  105127113: ferredoxin, root R-B2-like [K02639]
  105138558: ferredoxin, root R-B1 [K02639]
  105125444: ferredoxin-3, chloroplastic-like isoform X1 [K02639]
  105108348: ferredoxin, root R-B1-like [K02639]
  105114523: ferredoxin-A-like [K02639]
  105128366: ferredoxin-like [K02639]
  FDC2 (105128298): ferredoxin isoform X1 [K02639]
  105131546: ferredoxin, root R-B1-like [K02639]
  105112808: ferredoxin, root R-B1-like [K02639]
  105120109: ferredoxin--NADP reductase, root isozyme 1, chloroplastic-like [K02641; EC 1.18.1.2]
  105135612: ferredoxin--NADP reductase, root isozyme, chloroplastic-like [K02641; EC 1.18.1.2]
  FNR1 (105138711): ferredoxin--NADP reductase, leaf isozyme, chloroplastic [K02641; EC 1.18.1.2]
  105115376: ferredoxin--NADP reductase, leaf isozyme, chloroplastic-like [K02641; EC 1.18.1.2]
  CYTC6A (105107836): cytochrome c6, chloroplastic [K08906]
  atpE (20160450): ATP synthase CF1 epsilon subunit [K02114]
  atpB (20160451): ATP synthase CF1 beta subunit [K02112; EC 7.1.2.2, 7.2.2.1]
  105108180: ATP synthase gamma chain, chloroplastic-like [K02115]
  ATPC1 (105134793): ATP synthase gamma chain, chloroplastic [K02115]
  atpA (20160415): ATP synthase CF1 alpha subunit [K02111; EC 7.1.2.2, 7.2.2.1]
  105109485: ATP synthase delta chain, chloroplastic-like [K02113]
  105135153: ATP synthase delta chain, chloroplastic-like [K02113]
  105135535: ATP synthase delta chain, chloroplastic [K02113]
  atpF (20160416): ATP synthase CF0 subunit I [K02109]
  105134033: ATP synthase subunit b', chloroplastic-like [K02109]
  atpH (20160417): ATP synthase CF0 subunit III [K02110]
  atpI (20160418): ATP synthase CF0 subunit IV [K02108]

This pathway is Photosynthesis - Populus euphratica (Euphrates poplar).
KEGG pathway peu00195
Class: Metabolism > Energy metabolism

Photosynthesis in green plants and specialized bacteria is the process of utilizing light energy to synthesize organic compounds from carbon dioxide and water. It consists of the light dependent part (light reaction) and the light independent part (dark reaction, carbon fixation). The light reaction takes place in thylakoid, a membrane-bound compartment inside chloroplasts and cyanobacteria. The light energy is used by photosystems I and II to generate proton motive force and reducing power (NADPH or NADH). The proton motive force is used by ATP synthase to generate ATP, essentially in the same way as the mitochondrial respiratory chain. The supplies of ATP and NAD(P)H are then used to fix carbon dioxide.

## Modules complete in this genome
  F-type ATPase, prokaryotes and chloroplasts (M00157)
  Photosystem II (M00161)
  Photosystem I (M00163)
